Lipid metabolism > lipid degradation > phospholipase activities > phospholipase A2 activities > phospholipase A2 (sPLA2)
Carpinus fangiana, MapMan bin assignment (PLAZA 5.0)

Identifier: 5.7.2.2.1
Parent bin: Lipid metabolism > lipid degradation > phospholipase activities > phospholipase A2 activities

Genes assigned to this bin (2):
- Cfa003121
- Cfa016181
